# RNA processing > pre-mRNA splicing > spliceosome-associated non-snRNP factor activities > splicing factor (RSZ21/22)

Organism: Populus trichocarpa
Source: MapMan bin assignment (PLAZA 5.0)

Genes assigned to this bin (3):
- LOC18100727 (serine/arginine-rich splicing factor RSZ22A)
- LOC7476231 (serine/arginine-rich splicing factor RSZ22A)
- LOC18108299 (serine/arginine-rich splicing factor RSZ21)

Identifier: 16.2.6.4
Parent bin: RNA processing > pre-mRNA splicing > spliceosome-associated non-snRNP factor activities
